A KEGG organism pathway
Organism: Geoglobus ahangari (Prokaryotes > Archaea > Methanobacteriota > Geoglobus)
Genes are placed on KEGG's reference pathway by orthology. The organism may not use every step.

[Reaction sequence 1]
1) Pyruvate => (S)-2-Acetolactate. (S)-2-Acetolactate + CO2 <=> 2 Pyruvate (R00226, EC 2.2.1.6). Catalysed by acetolactate synthase I/II/III large subunit: GAH_00330, GAH_01274, GAH_01826; acetolactate synthase I/III small subunit: GAH_01275.
2) (S)-2-Acetolactate <=> 3-Hydroxy-3-methyl-2-oxobutanoic acid (R05071, EC 1.1.1.86). Catalysed by ketol-acid reductoisomerase: GAH_00107.
3) 3-Hydroxy-3-methyl-2-oxobutanoic acid <=> (R)-2,3-Dihydroxy-3-methylbutanoate. (R)-2,3-Dihydroxy-3-methylbutanoate + NADP+ <=> 3-Hydroxy-3-methyl-2-oxobutanoic acid + NADPH + H+ (R04440, EC 1.1.1.86). Catalysed by ketol-acid reductoisomerase: GAH_00107.
Alternative to steps 2-3: (S)-2-Acetolactate => (R)-2,3-Dihydroxy-3-methylbutanoate. (R)-2,3-Dihydroxy-3-methylbutanoate + NADP+ <=> (S)-2-Acetolactate + NADPH + H+ (R04439, EC 1.1.1.86). Catalysed by ketol-acid reductoisomerase: GAH_00107.
4) (R)-2,3-Dihydroxy-3-methylbutanoate => 3-Methyl-2-oxobutanoic acid. (R)-2,3-Dihydroxy-3-methylbutanoate <=> 3-Methyl-2-oxobutanoic acid + H2O (R04441, EC 4.2.1.9). Catalysed by dihydroxy-acid dehydratase: GAH_00006.
5) 3-Methyl-2-oxobutanoic acid => L-Valine. L-Valine + 2-Oxoglutarate <=> 3-Methyl-2-oxobutanoic acid + L-Glutamate (R01214, EC 2.6.1.42). Catalysed by branched-chain amino acid aminotransferase: GAH_00757.
6) New starting compound: 2-Oxobutanoate => (S)-2-Aceto-2-hydroxybutanoate. Pyruvate + 2-Oxobutanoate <=> (S)-2-Aceto-2-hydroxybutanoate + CO2 (R08648, EC 2.2.1.6). Catalysed by acetolactate synthase I/II/III large subunit: GAH_00330, GAH_01274, GAH_01826; acetolactate synthase I/III small subunit: GAH_01275.
7) (S)-2-Aceto-2-hydroxybutanoate <=> (R)-3-Hydroxy-3-methyl-2-oxopentanoate (R05069, EC 1.1.1.86). Catalysed by ketol-acid reductoisomerase: GAH_00107.
8) (R)-3-Hydroxy-3-methyl-2-oxopentanoate <=> (R)-2,3-Dihydroxy-3-methylpentanoate. (R)-2,3-Dihydroxy-3-methylpentanoate + NADP+ <=> (R)-3-Hydroxy-3-methyl-2-oxopentanoate + NADPH + H+ (R05068, EC 1.1.1.86). Catalysed by ketol-acid reductoisomerase: GAH_00107.
9) (R)-2,3-Dihydroxy-3-methylpentanoate => (S)-3-Methyl-2-oxopentanoic acid. (R)-2,3-Dihydroxy-3-methylpentanoate <=> (S)-3-Methyl-2-oxopentanoic acid + H2O (R05070, EC 4.2.1.9). Catalysed by dihydroxy-acid dehydratase: GAH_00006.
10) (S)-3-Methyl-2-oxopentanoic acid => L-Isoleucine. L-Isoleucine + 2-Oxoglutarate <=> (S)-3-Methyl-2-oxopentanoic acid + L-Glutamate (R02199, EC 2.6.1.42). Catalysed by branched-chain amino acid aminotransferase: GAH_00757.

[Reaction sequence 2]
1) Pyruvate => (R)-2-Methylmalate. Acetyl-CoA + Pyruvate + H2O <=> (R)-2-Methylmalate + CoA (R07399, EC 2.3.3.21). Catalysed by (R)-citramalate synthase: GAH_01414.
2) (R)-2-Methylmalate => 2-Methylmaleate. (R)-2-Methylmalate <=> 2-Methylmaleate + H2O (R03896, EC 4.2.1.35). Catalysed by 3-isopropylmalate/(R)-2-methylmalate dehydratase large subunit: GAH_00677, GAH_01900; 3-isopropylmalate/(R)-2-methylmalate dehydratase small subunit: GAH_00814, GAH_01813.
3) 2-Methylmaleate => D-erythro-3-Methylmalate. 2-Methylmaleate + H2O <=> D-erythro-3-Methylmalate (R03898, EC 4.2.1.35). Catalysed by 3-isopropylmalate/(R)-2-methylmalate dehydratase large subunit: GAH_00677, GAH_01900; 3-isopropylmalate/(R)-2-methylmalate dehydratase small subunit: GAH_00814, GAH_01813.
4) D-erythro-3-Methylmalate => 2-Oxobutanoate. 2-Oxobutanoate + CO2 + NADH + H+ <=> D-erythro-3-Methylmalate + NAD+ (R00994, EC 1.1.1.85). Catalysed by 3-isopropylmalate dehydrogenase: GAH_00815.

[Reaction sequence 3]
1) 3-Methyl-2-oxobutanoic acid + Acetyl-CoA => alpha-Isopropylmalate. alpha-Isopropylmalate + CoA <=> Acetyl-CoA + 3-Methyl-2-oxobutanoic acid + H2O (R01213, EC 2.3.3.13). Catalysed by 2-isopropylmalate synthase: GAH_01283.
2) alpha-Isopropylmalate <=> (2R,3S)-3-Isopropylmalate. alpha-Isopropylmalate <=> 2-Isopropylmaleate + H2O (R03968, EC 4.2.1.33). Catalysed by 3-isopropylmalate/(R)-2-methylmalate dehydratase large subunit: GAH_00677, GAH_01900; 3-isopropylmalate/(R)-2-methylmalate dehydratase small subunit: GAH_00814, GAH_01813. Then: (2R,3S)-3-Isopropylmalate <=> 2-Isopropylmaleate + H2O (R04001, EC 4.2.1.33). Catalysed by 3-isopropylmalate/(R)-2-methylmalate dehydratase large subunit: GAH_00677, GAH_01900; 3-isopropylmalate/(R)-2-methylmalate dehydratase small subunit: GAH_00814, GAH_01813.
3) (2R,3S)-3-Isopropylmalate => 4-Methyl-2-oxopentanoate. (2R,3S)-3-Isopropylmalate + NAD+ <=> (2S)-2-Isopropyl-3-oxosuccinate + NADH + H+ (R04426, EC 1.1.1.85). Catalysed by 3-isopropylmalate dehydrogenase: GAH_00815. Then: 4-Methyl-2-oxopentanoate + CO2 <=> (2S)-2-Isopropyl-3-oxosuccinate (R01652). Non-enzymatic.

[Further reactions]
L-Threonine => 2-Oxobutanoate. L-Threonine <=> 2-Oxobutanoate + Ammonia (R00996, EC 4.3.1.19). Catalysed by threonine dehydratase: GAH_00621.
3-Methyl-2-oxobutanoic acid => L-Valine. L-Valine + H2O + NAD+ <=> 3-Methyl-2-oxobutanoic acid + Ammonia + NADH + H+ (R01434, EC 1.4.1.9). Catalysed by leucine dehydrogenase: GAH_00573.
(S)-3-Methyl-2-oxopentanoic acid => L-Isoleucine. L-Isoleucine + NAD+ + H2O <=> (S)-3-Methyl-2-oxopentanoic acid + Ammonia + NADH + H+ (R02196, EC 1.4.1.9). Catalysed by leucine dehydrogenase: GAH_00573.
L-Leucine <=> 4-Methyl-2-oxopentanoate. L-Leucine + H2O + NAD+ <=> 4-Methyl-2-oxopentanoate + Ammonia + NADH + H+ (R01088, EC 1.4.1.9). Catalysed by leucine dehydrogenase: GAH_00573.
L-Leucine <=> 4-Methyl-2-oxopentanoate. L-Leucine + 2-Oxoglutarate <=> 4-Methyl-2-oxopentanoate + L-Glutamate (R01090, EC 2.6.1.42). Catalysed by branched-chain amino acid aminotransferase: GAH_00757.

This pathway is Valine, leucine and isoleucine biosynthesis - Geoglobus ahangari.
KEGG pathway gah00290
Class: Metabolism > Amino acid metabolism

[Modules complete in this genome]
Valine/isoleucine biosynthesis, pyruvate => valine / 2-oxobutanoate => isoleucine (M00019)
Isoleucine biosynthesis, pyruvate => 2-oxobutanoate (M00535)
Isoleucine biosynthesis, threonine => 2-oxobutanoate => isoleucine (M00570)
Leucine biosynthesis, 2-oxoisovalerate => 2-oxoisocaproate (M00432)
